A KEGG organism pathway
Organism: Halopseudomonas aestusnigri (Prokaryotes > Bacteria > other Gammaproteobacteria > Halopseudomonas)
Genes are placed on KEGG's reference pathway by orthology. The organism may not use every step.

Reaction sequence 1
1) Acetyl-CoA <=> Acetyl phosphate. Acetyl-CoA + Orthophosphate <=> CoA + Acetyl phosphate (R00230, EC 2.3.1.8). Catalysed by phosphate acetyltransferase: pta (LO767_02045).
2) Acetyl phosphate <=> Acetate. ATP + Acetate <=> ADP + Acetyl phosphate (R00315, EC 2.7.2.1). Catalysed by acetate kinase: LO767_02050.

Further reactions
- Sulfoacetaldehyde => 2-Hydroxyethanesulfonate. Sulfoacetaldehyde + NADPH + H+ <=> 2-Hydroxyethanesulfonate + NADP+ (R02600, EC 1.1.1.313). Catalysed by sulfoacetaldehyde reductase: LO767_00655.
- L-Glutamate => 2-Oxoglutarate. L-Glutamate + NAD+ + H2O <=> 2-Oxoglutarate + Ammonia + NADH + H+ (R00243, EC 1.4.1.2). Catalysed by glutamate dehydrogenase: LO767_08570.
- Taurine => 5-L-Glutamyl-taurine. (5-L-Glutamyl)-peptide + Taurine <=> Peptide + 5-L-Glutamyl-taurine (R01687, EC 2.3.2.2). Catalysed by gamma-glutamyltranspeptidase / glutathione hydrolase: LO767_14130, ggt (LO767_15595).
- L-Alanine <=> Pyruvate. L-Alanine + NAD+ + H2O <=> Pyruvate + Ammonia + NADH + H+ (R00396, EC 1.4.1.1). Catalysed by alanine dehydrogenase: ald (LO767_01305).

The pathway described above: Taurine and hypotaurine metabolism - Halopseudomonas aestusnigri
KEGG pathway haes00430
Class: Metabolism > Metabolism of other amino acids

Modules complete in this genome
- Phosphate acetyltransferase-acetate kinase pathway, acetyl-CoA => acetate (M00579)
